Glutathione metabolism in Saccharothrix syringae

Class: Sulfur metabolism. Proteins placed by automatic annotation (unreviewed entries).

Member: glutathione gamma-glutamate hydrolase (EC 3.4.19.13); gamma-glutamyltransferase (EC 2.3.2.2). Genes: ggt (EKG83_35875, A0A5Q0H7X3)
  glutathione + H2O = L-cysteinylglycine + L-glutamate [RHEA:28807]
  an N-terminal (5-L-glutamyl)-[peptide] + an alpha-amino acid = 5-L-glutamyl amino acid + an N-terminal L-alpha-aminoacyl-[peptide] [RHEA:23904]
  an S-substituted glutathione + H2O = an S-substituted L-cysteinylglycine + L-glutamate [RHEA:59468]
